One subsystem of EMBL GEMs Aquabacterium parvum B6, a genome-scale metabolic model of Aquabacterium parvum B6: 29 reactions and 35 genes.
The model file names no subsystems; reactions are grouped by the subsystem or pathway that their identifiers have in BiGG, VMH, KEGG or MetaCyc, so a group may be only a fragment of its pathway.

- Cadmium [periplasm] → Cadmium [cytosol]. Cadmium (+2) transport in via permease (no H+), no gene assigned.
- H+ [cytosol] + 2 Chloride [periplasm] → 2 Chloride [cytosol] + H+ [periplasm]. Chloride transport out via proton antiport (2:1) (periplasm), encoded by WP_058089274.1.
- 4 Cu+ + 4 H+ + O2 → 4 Cu2+ + 2 H2O in the periplasm. Cuprous Oxidase (Cu+1) (EC 1.16.3), encoded by WP_058087338.1 or WP_058089012.1.
- Reduced FMN + Methanesulfonate + O2 → Formaldehyde + FMN + H+ + H2O + Sulfite in the cytosol. FMNH2-dependent monooxygenase (methanesulfonate) (EC 1.14.14.5), no gene assigned.
- Butanesulfonate + Reduced FMN + O2 → Butanal + FMN + H+ + H2O + Sulfite in the cytosol. FMNH2-dependent monooxygenase (butanesulfonate) (EC 1.14.14.5), no gene assigned.
- ATP [cytosol] + H2O [cytosol] + Fe2+ [periplasm] → ADP [cytosol] + Fe2+ [cytosol] + H+ [cytosol] + Phosphate [cytosol]. Iron (II) transport via ABC system (periplasm), encoded by WP_058089438.1 or WP_083505737.1.
- ATP [cytosol] + H2O [cytosol] + Fe-enterobactin [periplasm] → ADP [cytosol] + Fe-enterobactin [cytosol] + H+ [cytosol] + Phosphate [cytosol]. Fe-enterobactin transport via ABC system (periplasm) (EC 3.6.3.34), no gene assigned.
- 2 Fe-enterobactin + Reduced FMN → 2 Enterochelin + 2 Fe2+ + FMN + 2 H+ in the cytosol. Fe-enterobactin reduction (Fe(III)-unloading), no gene assigned.
- Enterochelin [periplasm] + H+ [periplasm] → H+ [cytosol] + Enterochelin [extracellular space]. Enterochelin transport (secretion periplasm), encoded by WP_058085990.1 or WP_083506036.1 or WP_083506325.1.
- 4 Fe2+ + 4 H+ + O2 → 4 Fe3+ + 2 H2O in the periplasm. Ferroxidase (EC 1.16.3.1), encoded by WP_058087338.1 or WP_058089012.1.
- ATP [cytosol] + H2O [cytosol] + Fe3+ [periplasm] → ADP [cytosol] + Fe3+ [cytosol] + H+ [cytosol] + Phosphate [cytosol]. Iron (III) transport via ABC system (periplasm to cytoplasm) (EC 3.6.3.30), encoded by WP_058088555.1 and WP_083506121.1 and WP_083506166.1.
- Magnesium [periplasm] → Magnesium [cytosol]. Magnesium (+2) transport in via diffusion, encoded by WP_058087390.1.
- ATP [cytosol] + H2O [cytosol] + Magnesium [periplasm] → ADP [cytosol] + H+ [cytosol] + Magnesium [cytosol] + Phosphate [cytosol]. Magnesium (Mg+2) ABC transporter (ubtake, periplasm) (EC 3.6.3.2), encoded by WP_058087354.1.
- ATP [cytosol] + H2O [cytosol] + Molybdate [periplasm] → ADP [cytosol] + H+ [cytosol] + Molybdate [cytosol] + Phosphate [cytosol]. Molybdate transport via ABC system (periplasm) (EC 3.6.3.29), encoded by (WP_058086706.1 and WP_058086738.1 and WP_058087701.1) or (WP_058086702.1 and WP_058086703.1 and WP_083505833.1 and WP_083505841.1).
- Sodium [cytosol] + H+ [periplasm] → H+ [cytosol] + Sodium [periplasm]. Sodium transport out via proton antiport (cytoplasm to periplasm), encoded by WP_058088321.1.
- Ammonium [periplasm] ⇌ Ammonium [cytosol]. Ammonia reversible transport (periplasm), encoded by WP_058088092.1 (can also be spontaneous).
- Nickel [periplasm] → Nickel [cytosol]. Nickel (+2) transport in via permease (no H+), encoded by WP_058087390.1.
- Nitrite [cytosol] + Nitrate [periplasm] → Nitrate [cytosol] + Nitrite [periplasm]. Nitrate transport in via nitrite antiport (periplasm), encoded by WP_058089293.1.
- Nitric oxide [periplasm] ⇌ Nitric oxide [cytosol]. NO transport (diffusion), spontaneous (no gene).
- O2 [periplasm] ⇌ O2 [cytosol]. O2 transport via diffusion (periplasm), spontaneous (no gene).
- H+ [periplasm] + Phosphate [periplasm] ⇌ H+ [cytosol] + Phosphate [cytosol]. Phosphate reversible transport via symport (periplasm), encoded by WP_058086840.1.
- ATP [cytosol] + H2O [cytosol] + Phosphate [periplasm] → ADP [cytosol] + H+ [cytosol] + 2 Phosphate [cytosol]. Phosphate transport via ABC system (uptake, periplasm) (EC 3.6.3.27), encoded by WP_058085990.1 and WP_058085991.1 and WP_058085992.1 and WP_058085993.1.
- H+ [periplasm] + Sulfate [periplasm] → H+ [cytosol] + Sulfate [cytosol]. Sulfate transport in via proton symport (periplasm to cytoplasm), encoded by WP_083506295.1.
- ATP [cytosol] + H2O [cytosol] + Sulfate [periplasm] → ADP [cytosol] + H+ [cytosol] + Phosphate [cytosol] + Sulfate [cytosol]. Sulfate transport via ABC system (periplasm) (EC 3.6.3.25), encoded by (WP_058086706.1 and WP_058086738.1 and WP_058087701.1) or (WP_058086702.1 and WP_058086703.1 and WP_083505833.1 and WP_083505841.1).
- ATP [cytosol] + H2O [cytosol] + Thiosulfate [periplasm] → ADP [cytosol] + H+ [cytosol] + Phosphate [cytosol] + Thiosulfate [cytosol]. Thiosulfate transport via ABC system (periplasm) (EC 3.6.3.25), encoded by WP_058086702.1 and WP_058086703.1 and WP_083505833.1 and WP_083505841.1.
- ATP [cytosol] + Co2+ [cytosol] + H2O [cytosol] → ADP [cytosol] + H+ [cytosol] + Phosphate [cytosol] + Co2+ [periplasm]. Cobalt (Co+2) ABC transporter (periplasm), encoded by WP_058085866.1.
- Co2+ [periplasm] → Co2+ [cytosol]. Cobalt transport in via permease (no H+), encoded by WP_058087390.1.
- H+ [periplasm] + Potassium [periplasm] → H+ [cytosol] + Potassium [cytosol]. Potassium transport in via proton symport (periplasm), encoded by WP_058088207.1 or WP_058089055.1 or WP_083506184.1.
- Potassium [cytosol] + H+ [periplasm] → H+ [cytosol] + Potassium [periplasm]. Potassium transport out via proton antiport (periplasm), encoded by WP_058086559.1 or WP_058086741.1 or WP_058086767.1 or WP_058088321.1.

Subsystem: Inorganic Ion Transport and Metabolism